A KEGG organism pathway
Organism: Sulfurimonas diazotrophicus (Prokaryotes > Bacteria > Campylobacterota > Sulfurimonas)
The steps and any description are KEGG's general ones. This genome's genes are matched to them by orthology.
Only part of this genome's gene assignments is listed here.

[Genes]
- mshL (WCY31_03335): general secretion pathway protein D [K02453]
- gspD (WCY31_10745): general secretion pathway protein D [K02453]
- gspG (WCY31_10715): general secretion pathway protein G [K02456]
- secA (WCY31_05770): preprotein translocase subunit SecA [K03070; EC 7.4.2.8]
- secE (WCY31_01965): preprotein translocase subunit SecE [K03073]
- secF (WCY31_02515): preprotein translocase subunit SecF [K03074]
- secG (WCY31_12500): preprotein translocase subunit SecG [K03075]
- secY (WCY31_11850): preprotein translocase subunit SecY [K03076]
- ffh (WCY31_02425): signal recognition particle subunit SRP54 [K03106; EC 3.6.5.4]
- ftsY (WCY31_03795): fused signal recognition particle receptor [K03110]
- tatB (WCY31_08360): sec-independent protein translocase protein TatB [K03117]
- tatC (WCY31_08365): sec-independent protein translocase protein TatC [K03118]
- yajC (WCY31_02505): preprotein translocase subunit YajC [K03210]
- yidC (WCY31_08485): YidC/Oxa1 family membrane protein insertase [K03217]
- WCY31_01385: TolC family protein [K12340]

This pathway is Bacterial secretion system - Sulfurimonas diazotrophicus.
KEGG pathway sdiz03070
Class: Environmental Information Processing > Membrane transport
